One subsystem of EMBL GEMs Oleispira antarctica RB 8, a genome-scale metabolic model of Oleispira antarctica RB 8: 5 reactions and 3 genes.
The model file names no subsystems; reactions are grouped by the subsystem or pathway that their identifiers have in BiGG, VMH, KEGG or MetaCyc, so a group may be only a fragment of its pathway.

1. 3-oxoadipate enol-lactone hydrolase, EC 3.1.1.24
   H2O + 5-Oxo-4,5-dihydrofuran-2-acetate → H+ + 3-Oxoadipate  (cytosol)
   Genes: WP_052717831.1

2. 3-oxoadipate CoA-transferase, EC 2.8.3.6
   Succinyl-CoA + 3-Oxoadipate → 3-Oxoadipyl-CoA + Succinate  (cytosol)

3. Vanillateoxygen oxidoreductase  demethylating, EC 1.14.13.82
   H+ + NADH + O2 + Vanillate → Formaldehyde + H2O + NAD+ + 3,4-Dihydroxybenzoate  (cytosol)
   Genes: WP_046008638.1 and WP_052718067.1

4. Protocatechuate 3 4 dioxygenase, EC 1.13.11.3
   O2 + 3,4-Dihydroxybenzoate → 2 H+ + Cis,cis-Butadiene-1,2,4-tricarboxylate  (cytosol)

5. MUCCY kt, EC 5.5.1.2
   H+ + Cis,cis-Butadiene-1,2,4-tricarboxylate → 4-Carboxymuconolactone  (cytosol)

Subsystem: Aromatic Compounds Degradation, B Ketoadipate pathway